superpathway of polyamine biosynthesis

Organism: Kalanchoe fedtschenkoi
Source: KfedtschenkoiCyc enzyme list, placed on PMN pathways by enzyme name (computationally predicted pathway/genome database)

Identifier: PWYQT-94
Pathway class: Amide, Amidine, Amine, and Polyamine Biosynthesis
Sub-pathways: spermine biosynthesis; spermidine biosynthesis I
Linked pathways: L-arginine -> urea cycle -> L-arginine biosynthesis II (acetyl cycle)
Evidence in the reference record: computational

Summary (from the reference record of this pathway):
General Information: The polyamines (the most common of which are putrescine, spermidine and spermine) are a group of positively charged organic polycations that are involved in many biological processes, including binding to nucleic acids, stabilizing membranes, and stimulating several enzymes. In plants, polyamines have been involved in senescence and morphogenesis [PMID 11537482]. Their specific molecular functions in vivo are however not yet fully understood. putrescine and spermidine are found in all life forms, and spermine is found mostly in eukaryotes. putrescine is formed from L-arginine by arginine decarboxylase (ADC) (this pathway or, putatively, via putrescine biosynthesis I). [Note: putrescine can also be formed directly from L-ornithine by ornithine decarboxylase (ODC; EC 4.1.1.7). However, it has been shown in the literature that Arabidopsis thaliana most likely lacks enzymes catalyzing reaction EC 4.1.1.17 [PMID 11576438] (but is present in other plant species).] There are two flavors of the ADC pathway. In both cases L-arginine is first converted to agmatine by a biosynthetic arginine decarboxylase. However, in enterobacteria and mycobacteria agmatine is converted directly to putrescine by the enzyme agmatinase (this pathway), while in higher plants, Pseudomonas spp., Aeromonas spp., and lactic bacteria, agmatine is first hydrolyzed by agmatine deiminase into N-carbamoylputrescine and ammonia, and putrescine is formed by removal of the ureido group from N-carbamoylputrescine by the enzyme N-carbamoylputrescine amidohydrolase (this pathway). spermidine and spermine are formed by the addition of a propylamine moiety to putrescine and spermidine, catalyzed by aminopropyltransferases termed spermidine and spermine synthase, respectively. The propylamine group is transferred from S-adenosyl 3-(methylthio)propylamine, which is produced by the action of the pyruvoyl-containing enzyme adenosylmethionine decarboxylase. The other product of the aminopropyltransferase reaction is S-methyl-5'-thioadenosine (MTA), which is recycled back to L-methionine. Although, in Arabidopsis, several enzyme have been predicted to have agmanitase activity, allowing the direct conversion of agmatine into putrescine, their activity remains to be confirmed.

Reactions in order:
1. H2O + agmatine => ammonium + N-carbamoylputrescine (EC 3.5.3.12; AGMATINE-DEIMINASE-RXN)
   enzyme: agmatine deaminase, encoded by Kaladp0006s0105, Kaladp0197s0008, Kaladp0001s0106
2. 2 H+ + N-carbamoylputrescine + H2O => putrescine + CO2 + ammonium (EC 3.5.1.53; N-CARBAMOYLPUTRESCINE-AMIDASE-RXN)
   enzyme: N-carbamoylputrescine amidohydrolase, encoded by Kaladp0550s0013
[spermidine biosynthesis I]
3. S-adenosyl-L-methionine + H+ => S-adenosyl 3-(methylsulfanyl)propylamine + CO2 (EC 4.1.1.50; SAMDECARB-RXN)
   enzyme: S-adenosylmethionine decarboxylase, encoded by Kaladp0073s0057, Kaladp0073s0032, Kaladp0073s0047, Kaladp0073s0059, Kaladp0110s0006, Kaladp0054s0001, Kaladp0024s0173, Kaladp0058s0191
4. putrescine + S-adenosyl 3-(methylsulfanyl)propylamine => H+ + spermidine + S-methyl-5'-thioadenosine (EC 2.5.1.16; SPERMIDINESYN-RXN)
   enzyme: spermidine synthase, encoded by Kaladp0055s0322, Kaladp0034s0026, Kaladp0034s0043, Kaladp0024s0752
[spermine biosynthesis]
5. spermidine + S-adenosyl 3-(methylsulfanyl)propylamine => H+ + spermine + S-methyl-5'-thioadenosine (EC 2.5.1.22; SPERMINE-SYNTHASE-RXN)
   enzyme: spermine synthase, encoded by Kaladp0011s0582, Kaladp0055s0322
   follows step 3

Genes (17): Kaladp0006s0105, Kaladp0197s0008, Kaladp0001s0106, Kaladp0550s0013, Kaladp0073s0057, Kaladp0073s0032, Kaladp0073s0047, Kaladp0073s0059, Kaladp0110s0006, Kaladp0054s0001, Kaladp0024s0173, Kaladp0058s0191, Kaladp0055s0322, Kaladp0034s0026, Kaladp0034s0043, Kaladp0024s0752, Kaladp0011s0582
